Tyrosine metabolism - Streptomyces genisteinicus
KEGG pathway sgj00350
Organism: Streptomyces genisteinicus (Prokaryotes > Bacteria > Actinomycetota > Streptomyces)
Derived from the reference map by orthology, which does not show that the pathway is active here.
Class: Metabolism > Amino acid metabolism

[Tyrosine degradation, tyrosine => homogentisate (module M00044, partly present)]
1. L-Tyrosine <=> 3-(4-Hydroxyphenyl)pyruvate. L-Tyrosine + 2-Oxoglutarate <=> 3-(4-Hydroxyphenyl)pyruvate + L-Glutamate (R00734, EC 2.6.1.1, 2.6.1.9). Catalysed by aspartate aminotransferase: IAG43_18635, IAG43_00750; histidinol-phosphate aminotransferase: hisC (IAG43_15495), IAG43_06820, IAG43_07630.
2. 3-(4-Hydroxyphenyl)pyruvate => Homogentisate. 3-(4-Hydroxyphenyl)pyruvate + Oxygen <=> Homogentisate + CO2 (R02521, EC 1.13.11.27). Catalysed by 4-hydroxyphenylpyruvate dioxygenase: hppD (IAG43_11710).
3. Homogentisate => 4-Maleylacetoacetate. Homogentisate + Oxygen <=> 4-Maleylacetoacetate (R02519, EC 1.13.11.5). Catalysed by homogentisate 1,2-dioxygenase: IAG43_06050.
4. 4-Maleylacetoacetate => 4-Fumarylacetoacetate. Reaction R03181. No gene is listed for this step.
5. 4-Fumarylacetoacetate => Acetoacetate + Fumarate. Acetoacetate + Fumarate <=> 4-Fumarylacetoacetate + H2O (R01364, EC 3.7.1.2). Catalysed by fumarylacetoacetase: fahA (IAG43_18420).

[Further reactions]
  5-Carboxymethyl-2-hydroxymuconate <=> 5-Carboxy-2-oxohept-3-enedioate (R04379, EC 5.3.3.10). Catalysed by 5-carboxymethyl-2-hydroxymuconate isomerase: IAG43_08585.
  L-Tyrosine => 3,4-Dihydroxy-L-phenylalanine. L-Tyrosine + Oxygen <=> 3,4-Dihydroxy-L-phenylalanine + H2O (R00731, EC 1.14.18.1). Catalysed by tyrosinase: IAG43_10695, IAG43_20265.
  5,6-Dihydroxyindole => Indole-5,6-quinone. 2 5,6-Dihydroxyindole + Oxygen <=> 2 Indole-5,6-quinone + 2 H2O (R04884, EC 1.14.18.1). Catalysed by tyrosinase: IAG43_10695, IAG43_20265.
  2,5-Dihydroxybenzoate => Maleylpyruvate. 2,5-Dihydroxybenzoate + Oxygen <=> Maleylpyruvate (R02656, EC 1.13.11.4). Catalysed by gentisate 1,2-dioxygenase: IAG43_24320.
  Maleylpyruvate <=> 3-Fumarylpyruvate (R03868, EC 5.2.1.4). Catalysed by maleylpyruvate isomerase: IAG43_24330, IAG43_07175.
  3-Fumarylpyruvate => Pyruvate + Fumarate. 3-Fumarylpyruvate + H2O <=> Fumarate + Pyruvate (R01085, EC 3.7.1.5). Catalysed by acylpyruvate hydrolase: IAG43_24325.
  4-Hydroxyphenylacetate => 3,4-Dihydroxyphenylacetate. 4-Hydroxyphenylacetate + Oxygen + NADH + H+ <=> 3,4-Dihydroxyphenylacetate + NAD+ + H2O (R02698, EC 1.14.14.9). Catalysed by 4-hydroxyphenylacetate 3-hydroxylase, reductase component: IAG43_29480.
  4-Hydroxyphenylacetaldehyde => 4-Hydroxyphenylethanol. 4-Hydroxyphenylethanol + NAD+ <=> 4-Hydroxyphenylacetaldehyde + NADH + H+ (R04304, EC 1.1.1.90). Catalysed by aryl-alcohol dehydrogenase: IAG43_29145, IAG43_03430.
  L-Tyrosine => Dopaquinone. 3,4-Dihydroxy-L-phenylalanine + L-Tyrosine + Oxygen <=> Dopaquinone + 3,4-Dihydroxy-L-phenylalanine + H2O (R02078, EC 1.14.18.1). Catalysed by tyrosinase: IAG43_10695, IAG43_20265.
  Succinate semialdehyde => Succinate. Succinate semialdehyde + NAD+ + H2O <=> Succinate + NADH + H+ (R00713, EC 1.2.1.16). Catalysed by succinate-semialdehyde dehydrogenase / glutarate-semialdehyde dehydrogenase: IAG43_19120, IAG43_02720.
  Succinate semialdehyde => Succinate. Succinate semialdehyde + NADP+ + H2O <=> Succinate + NADPH + H+ (R00714, EC 1.2.1.16, 1.2.1.79). Catalysed by succinate-semialdehyde dehydrogenase / glutarate-semialdehyde dehydrogenase: IAG43_19120, IAG43_02720.
  3,4-Dihydroxyphenylethyleneglycol <=> 3,4-Dihydroxymandelaldehyde. 3,4-Dihydroxyphenylethyleneglycol + NAD+ <=> 3,4-Dihydroxymandelaldehyde + NADH + H+ (R04880, EC 1.1.1.1). Catalysed by S-(hydroxymethyl)glutathione dehydrogenase / alcohol dehydrogenase: IAG43_05990; alcohol dehydrogenase, propanol-preferring: IAG43_31670.
